Organism: Homo sapiens

Components:
EPHA3 (Ephrin type-A receptor 3, UniProt P29320)
UNC5B (Netrin receptor UNC5B, UniProt Q8IZJ1)
MARCHF1 (E3 ubiquitin-protein ligase MARCHF1, UniProt Q8TCQ1)
ZNRF3 (E3 ubiquitin-protein ligase ZNRF3, UniProt Q9ULT6)
TMEM98 (Transmembrane protein 98, UniProt Q9Y2Y6)

hu.MAP: huMAP3_13902.1
Evidence: machine learning method evidence used in automatic assertion (ECO:0008004)

Complex: Predicted complex EPHA3-MARCHF1-TMEM98-UNC5B and others
Complex Portal accession: CPX-25468